PpGpp biosynthesis in Montanilutibacter psychrotolerans

Class: Purine metabolism. Proteins placed by automatic annotation (unreviewed entries).

Sub-pathway: ppGpp from GDP
Step 1 of 1: guanosine-3',5'-bis(diphosphate) 3'-diphosphatase (EC 3.1.7.2). Genes: EER27_00105 (A0A3M8T3Y0)
  guanosine 3',5'-bis(diphosphate) + H2O = GDP + diphosphate + H(+) [RHEA:14253]
